A KEGG organism pathway
Organism: Bombus terrestris (buff-tailed bumblebee) (Eukaryotes > Animals > Insects > Hymenoptera)
Genes are placed on KEGG's reference pathway by orthology. The organism may not use every step.

[Reactions]
- (1R,2S)-Naphthalene 1,2-oxide => (1R)-Hydroxy-(2R)-glutathionyl-1,2-dihydronaphthalene. (1R,2S)-Naphthalene 1,2-oxide + Glutathione <=> (1R)-Hydroxy-(2R)-glutathionyl-1,2-dihydronaphthalene (R07002, EC 2.5.1.18). Catalysed by glutathione S-transferase: 100646009, 100650118, 100651606, gfzf (100646355), 100644200, 100652331, 100645775, 105667074, 100649682; prostaglandin-H2 D-isomerase / glutathione transferase: GstS4 (100650878), 100650722, 100651035, 100651245.
- 1,2-Dihydronaphthalene-1,2-diol => Naphthalene-1,2-diol. 1,2-Dihydronaphthalene-1,2-diol + NADP+ <=> Naphthalene-1,2-diol + NADPH + H+ (R07015, EC 1.3.1.20). Catalysed by dihydrodiol dehydrogenase / D-xylose 1-dehydrogenase (NADP): 100649548.
- (1S,2R)-Naphthalene 1,2-oxide => (1R)-Glutathionyl-(2R)-hydroxy-1,2-dihydronaphthalene. (1S,2R)-Naphthalene 1,2-oxide + Glutathione <=> (1R)-Glutathionyl-(2R)-hydroxy-1,2-dihydronaphthalene (R07003, EC 2.5.1.18). Catalysed by glutathione S-transferase: 100646009, 100650118, 100651606, gfzf, 100644200, 100652331, 100645775, 105667074, 100649682; prostaglandin-H2 D-isomerase / glutathione transferase: GstS4, 100650722, 100651035, 100651245.
- (1S,2R)-Naphthalene 1,2-oxide => (1S)-Hydroxy-(2S)-glutathionyl-1,2-dihydronaphthalene. (1S,2R)-Naphthalene 1,2-oxide + Glutathione <=> (1S)-Hydroxy-(2S)-glutathionyl-1,2-dihydronaphthalene (R07004, EC 2.5.1.18). Catalysed by glutathione S-transferase: 100646009, 100650118, 100651606, gfzf, 100644200, 100652331, 100645775, 105667074, 100649682; prostaglandin-H2 D-isomerase / glutathione transferase: GstS4, 100650722, 100651035, 100651245.
- 1-Nitronaphthalene-7,8-oxide => 1-Nitro-7-hydroxy-8-glutathionyl-7,8-dihydronaphthalene. 1-Nitronaphthalene-7,8-oxide + Glutathione <=> 1-Nitro-7-hydroxy-8-glutathionyl-7,8-dihydronaphthalene (R07023, EC 2.5.1.18). Catalysed by glutathione S-transferase: 100646009, 100650118, 100651606, gfzf, 100644200, 100652331, 100645775, 105667074, 100649682; prostaglandin-H2 D-isomerase / glutathione transferase: GstS4, 100650722, 100651035, 100651245.
- 1-Nitronaphthalene-7,8-oxide => 1-Nitro-7-glutathionyl-8-hydroxy-7,8-dihydronaphthalene. 1-Nitronaphthalene-7,8-oxide + Glutathione <=> 1-Nitro-7-glutathionyl-8-hydroxy-7,8-dihydronaphthalene (R07024, EC 2.5.1.18). Catalysed by glutathione S-transferase: 100646009, 100650118, 100651606, gfzf, 100644200, 100652331, 100645775, 105667074, 100649682; prostaglandin-H2 D-isomerase / glutathione transferase: GstS4, 100650722, 100651035, 100651245.
- 1-Nitronaphthalene-5,6-oxide => 1-Nitro-5-hydroxy-6-glutathionyl-5,6-dihydronaphthalene. 1-Nitronaphthalene-5,6-oxide + Glutathione <=> 1-Nitro-5-hydroxy-6-glutathionyl-5,6-dihydronaphthalene (R07025, EC 2.5.1.18). Catalysed by glutathione S-transferase: 100646009, 100650118, 100651606, gfzf, 100644200, 100652331, 100645775, 105667074, 100649682; prostaglandin-H2 D-isomerase / glutathione transferase: GstS4, 100650722, 100651035, 100651245.
- 1-Nitronaphthalene-5,6-oxide => 1-Nitro-5-glutathionyl-6-hydroxy-5,6-dihydronaphthalene. 1-Nitronaphthalene-5,6-oxide + Glutathione <=> 1-Nitro-5-glutathionyl-6-hydroxy-5,6-dihydronaphthalene (R07026, EC 2.5.1.18). Catalysed by glutathione S-transferase: 100646009, 100650118, 100651606, gfzf, 100644200, 100652331, 100645775, 105667074, 100649682; prostaglandin-H2 D-isomerase / glutathione transferase: GstS4, 100650722, 100651035, 100651245.
- Bromobenzene-3,4-oxide => 3,4-Dihydro-3-hydroxy-4-S-glutathionyl bromobenzene. Bromobenzene-3,4-oxide + Glutathione <=> 3,4-Dihydro-3-hydroxy-4-S-glutathionyl bromobenzene (R07069, EC 2.5.1.18). Catalysed by glutathione S-transferase: 100646009, 100650118, 100651606, gfzf, 100644200, 100652331, 100645775, 105667074, 100649682; prostaglandin-H2 D-isomerase / glutathione transferase: GstS4, 100650722, 100651035, 100651245.
- Bromobenzene-2,3-oxide => 2,3-Dihydro-2-S-glutathionyl-3-hydroxy bromobenzene. Bromobenzene-2,3-oxide + Glutathione <=> 2,3-Dihydro-2-S-glutathionyl-3-hydroxy bromobenzene (R07070, EC 2.5.1.18). Catalysed by glutathione S-transferase: 100646009, 100650118, 100651606, gfzf, 100644200, 100652331, 100645775, 105667074, 100649682; prostaglandin-H2 D-isomerase / glutathione transferase: GstS4, 100650722, 100651035, 100651245.
- Benzo[a]pyrene-7,8-dihydrodiol => 7,8-Dihydro-7-hydroxy-8-S-glutathionyl-benzo[a]pyrene. Benzo[a]pyrene-7,8-dihydrodiol + Glutathione <=> 7,8-Dihydro-7-hydroxy-8-S-glutathionyl-benzo[a]pyrene + H2O (R07084, EC 2.5.1.18). Catalysed by glutathione S-transferase: 100646009, 100650118, 100651606, gfzf, 100644200, 100652331, 100645775, 105667074, 100649682; prostaglandin-H2 D-isomerase / glutathione transferase: GstS4, 100650722, 100651035, 100651245.
- Benzo[a]pyrene-4,5-oxide => 4,5-Dihydro-4-hydroxy-5-S-glutathionyl-benzo[a]pyrene. Benzo[a]pyrene-4,5-oxide + Glutathione <=> 4,5-Dihydro-4-hydroxy-5-S-glutathionyl-benzo[a]pyrene (R07083, EC 2.5.1.18). Catalysed by glutathione S-transferase: 100646009, 100650118, 100651606, gfzf, 100644200, 100652331, 100645775, 105667074, 100649682; prostaglandin-H2 D-isomerase / glutathione transferase: GstS4, 100650722, 100651035, 100651245.
- 2,2-Dichloroacetaldehyde => S-(2,2-Dichloro-1-hydroxy)ethyl glutathione. 2,2-Dichloroacetaldehyde + Glutathione <=> S-(2,2-Dichloro-1-hydroxy)ethyl glutathione (R07091, EC 2.5.1.18). Catalysed by glutathione S-transferase: 100646009, 100650118, 100651606, gfzf, 100644200, 100652331, 100645775, 105667074, 100649682; prostaglandin-H2 D-isomerase / glutathione transferase: GstS4, 100650722, 100651035, 100651245.
- 1,1-Dichloroethylene epoxide => 2-(S-Glutathionyl)acetyl chloride. 1,1-Dichloroethylene epoxide + Glutathione <=> 2-(S-Glutathionyl)acetyl chloride + Hydrochloric acid (R07092, EC 2.5.1.18). Catalysed by glutathione S-transferase: 100646009, 100650118, 100651606, gfzf, 100644200, 100652331, 100645775, 105667074, 100649682; prostaglandin-H2 D-isomerase / glutathione transferase: GstS4, 100650722, 100651035, 100651245.
- 2-(S-Glutathionyl)acetyl chloride => 2-(S-Glutathionyl)acetyl glutathione. 2-(S-Glutathionyl)acetyl chloride + Glutathione <=> 2-(S-Glutathionyl)acetyl glutathione + Hydrochloric acid (R07094, EC 2.5.1.18). Catalysed by glutathione S-transferase: 100646009, 100650118, 100651606, gfzf, 100644200, 100652331, 100645775, 105667074, 100649682; prostaglandin-H2 D-isomerase / glutathione transferase: GstS4, 100650722, 100651035, 100651245.
- Chloroacetyl chloride => S-(2-Chloroacetyl)glutathione. Chloroacetyl chloride + Glutathione <=> S-(2-Chloroacetyl)glutathione + Hydrochloric acid (R07093, EC 2.5.1.18). Catalysed by glutathione S-transferase: 100646009, 100650118, 100651606, gfzf, 100644200, 100652331, 100645775, 105667074, 100649682; prostaglandin-H2 D-isomerase / glutathione transferase: GstS4, 100650722, 100651035, 100651245.
- Chloral hydrate => Trichloroethanol. Chloral hydrate + NADH + H+ <=> Trichloroethanol + NAD+ + H2O (R07105, EC 1.1.1.1). Catalysed by S-(hydroxymethyl)glutathione dehydrogenase / alcohol dehydrogenase: Fdh (100643155).
- Trichloroethanol <=> Trichloroethanol glucuronide. Trichloroethanol + UDP-glucuronate <=> Trichloroethanol glucuronide + UDP (R07106, EC 2.4.1.17). Catalysed by glucuronosyltransferase: 100645384, 100645683, 100645567, 100647646, 100647883, 100648003, 100649407, 100646290, 100642358, 100651802.
- Trichloroethene => S-(1,2-Dichlorovinyl)glutathione. Trichloroethene + Glutathione <=> S-(1,2-Dichlorovinyl)glutathione + Hydrochloric acid (R07100, EC 2.5.1.18). Catalysed by glutathione S-transferase: 100646009, 100650118, 100651606, gfzf, 100644200, 100652331, 100645775, 105667074, 100649682; prostaglandin-H2 D-isomerase / glutathione transferase: GstS4, 100650722, 100651035, 100651245.
- 2-Bromoacetaldehyde => S-(Formylmethyl)glutathione. 2-Bromoacetaldehyde + Glutathione <=> S-(Formylmethyl)glutathione + Hydrobromic acid (R07116, EC 2.5.1.18). Catalysed by glutathione S-transferase: 100646009, 100650118, 100651606, gfzf, 100644200, 100652331, 100645775, 105667074, 100649682; prostaglandin-H2 D-isomerase / glutathione transferase: GstS4, 100650722, 100651035, 100651245.
- 1,2-Dibromoethane => Glutathione episulfonium ion. 1,2-Dibromoethane + Glutathione + H+ <=> Glutathione episulfonium ion + 2 Hydrobromic acid (R07113, EC 2.5.1.18). Catalysed by glutathione S-transferase: 100646009, 100650118, 100651606, gfzf, 100644200, 100652331, 100645775, 105667074, 100649682; prostaglandin-H2 D-isomerase / glutathione transferase: GstS4, 100650722, 100651035, 100651245.
- Aflatoxin B1-exo-8,9-epoxide => Aflatoxin B1exo-8,9-epoxide-GSH. Aflatoxin B1-exo-8,9-epoxide + Glutathione <=> Aflatoxin B1exo-8,9-epoxide-GSH (R09409, EC 2.5.1.18). Catalysed by glutathione S-transferase: 100646009, 100650118, 100651606, gfzf, 100644200, 100652331, 100645775, 105667074, 100649682; prostaglandin-H2 D-isomerase / glutathione transferase: GstS4, 100650722, 100651035, 100651245.
- 4-(N-Nitrosomethylamino)-1-(3-pyridyl)-1-butanone => 4-(Methylnitrosamino)-1-(3-pyridyl)-1-butanol. 4-(N-Nitrosomethylamino)-1-(3-pyridyl)-1-butanone + NADPH + H+ <=> 4-(Methylnitrosamino)-1-(3-pyridyl)-1-butanol + NADP+ (R09420, EC 1.1.1.184). Catalysed by carbonyl reductase 1: 100643942.
- Links 4-(Methylnitrosamino)-1-(3-pyridyl)-1-butanol and 4-(Methylnitrosamino)-1-(3-pyridyl)-1-butanol glucuronide. 4-(Methylnitrosamino)-1-(3-pyridyl)-1-butanol + UDP-glucuronate <=> 4-(Methylnitrosamino)-1-(3-pyridyl)-1-butanol glucuronide + UDP (R09426, EC 2.4.1.17). Catalysed by glucuronosyltransferase: 100645384, 100645683, 100645567, 100647646, 100647883, 100648003, 100649407, 100646290, 100642358, 100651802.
- Links 4-(Methylnitrosamino)-1-(3-pyridyl)-1-butanol and NNAL-N-glucuronide. 4-(Methylnitrosamino)-1-(3-pyridyl)-1-butanol + UDP-glucuronate <=> NNAL-N-glucuronide + UDP (R09427, EC 2.4.1.17). Catalysed by glucuronosyltransferase: 100645384, 100645683, 100645567, 100647646, 100647883, 100648003, 100649407, 100646290, 100642358, 100651802.

This pathway is Metabolism of xenobiotics by cytochrome P450 - Bombus terrestris (buff-tailed bumblebee).
KEGG pathway bter00980
Class: Metabolism > Xenobiotics biodegradation and metabolism
